Nucleotide Salvage Pathway in Mycoplasma hyorhinis SK76
Subsystem of EMBL GEMs Mycoplasma hyorhinis SK76, a genome-scale metabolic model of Mycoplasma hyorhinis SK76. It holds 63 reactions and 19 genes.
The model file names no subsystems; reactions are grouped by the subsystem or pathway that their identifiers have in BiGG, VMH, KEGG or MetaCyc, so a group may be only a fragment of its pathway.

1. Adenylate kinase (ADK1), EC 2.7.4.3
   AMP + ATP <=> 2 ADP  (cytosol)
   Genes: D2830_RS02025

2. Adentylate kinase (GTP) (ADK3), EC 2.7.4.4
   AMP + GTP <=> ADP + GDP  (cytosol)
   Genes: D2830_RS02025 or gmk

3. Adentylate kinase (ITP) (ADK4)
   AMP + ITP <=> ADP + IDP  (cytosol)
   Genes: D2830_RS02025

4. Cytidylate kinase (CMP) (CYTK1), EC 2.7.4.25
   ATP + CMP <=> ADP + CDP  (cytosol)
   Genes: WP_014335356.1

5. Ribonucleoside-diphosphate reductase (CDP) (RNDR3), EC 1.17.4.1
   CDP + Reduced thioredoxin => DCDP + H2O + Oxidized thioredoxin  (cytosol)
   Genes: nrdF and WP_013302477.1

6. Cytidylate kinase (dCMP) (CYTK2), EC 2.7.4.25
   ATP + DCMP <=> ADP + DCDP  (cytosol)
   Genes: WP_014335356.1

7. Nucleoside-diphosphate kinase (ATP:dCDP) (NDPK7), EC 2.7.4.6
   ATP + DCDP <=> ADP + DCTP  (cytosol)

8. Deoxyadenylate kinase (DADK), EC 2.7.4.3
   ATP + DAMP <=> ADP + DADP  (cytosol)
   Genes: D2830_RS02025

9. Deoxyguanylate kinase (dGMP:ATP) (DGK1), EC 2.7.4.8
   ATP + DGMP <=> ADP + DGDP  (cytosol)
   Genes: gmk

10. Nucleoside-diphosphate kinase (ATP:dGDP) (NDPK5), EC 2.7.4.6
   ATP + DGDP <=> ADP + DGTP  (cytosol)

11. Nucleoside-diphosphate kinase (ATP:UDP) (NDPK2), EC 2.7.4.6
   ATP + UDP <=> ADP + UTP  (cytosol)

12. Nicotinate-nucleotide adenylyltransferase (NNATr), EC 2.7.7.18
   ATP + H+ + Nicotinate D-ribonucleotide <=> Deamino-NAD+ + Diphosphate  (cytosol)
   Genes: D2830_RS01560

13. 5'-nucleotidase (XMP) (NTD10), EC 3.1.3.5
   H2O + Xanthosine 5'-phosphate => Phosphate + Xanthosine  (cytosol)
   Genes: WP_015083990.1

14. Purine-nucleoside phosphorylase (Xanthosine) (PUNP7), EC 2.4.2.1
   Phosphate + Xanthosine <=> Alpha-D-Ribose 1-phosphate + Xanthine  (cytosol)
   Genes: WP_013302385.1

15. Purine-nucleoside phosphorylase (Adenosine) (PUNP1), EC 2.4.2.1
   Adenosine + Phosphate <=> Adenine + Alpha-D-Ribose 1-phosphate  (cytosol)
   Genes: WP_013302385.1

16. Adenine phosphoribosyltransferase (ADPT), EC 2.4.2.8
   Adenine + 5-Phospho-alpha-D-ribose 1-diphosphate => AMP + Diphosphate  (cytosol)
   Genes: D2830_RS02820

17. Purine-nucleoside phosphorylase (Deoxyadenosine) (PUNP2), EC 2.4.2.1
   Deoxyadenosine + Phosphate <=> 2-Deoxy-D-ribose 1-phosphate + Adenine  (cytosol)
   Genes: WP_013302385.1

18. Deoxyuridine phosphorylase (DURIPP), EC 2.4.2.4
   Deoxyuridine + Phosphate <=> 2-Deoxy-D-ribose 1-phosphate + Uracil  (cytosol)
   Genes: WP_013302385.1 or D2830_RS03075

19. Purine-nucleoside phosphorylase (Deoxyguanosine) (PUNP4), EC 2.4.2.4
   Deoxyguanosine + Phosphate <=> 2-Deoxy-D-ribose 1-phosphate + Guanine  (cytosol)
   Genes: WP_013302385.1

20. Purine-nucleoside phosphorylase (Deoxyinosine) (PUNP6), EC 2.4.2.4
   Deoxyinosine + Phosphate <=> 2-Deoxy-D-ribose 1-phosphate + Hypoxanthine  (cytosol)
   Genes: WP_013302385.1

21. Thymidine phosphorylase (TMDPP), EC 2.4.2.4
   Phosphate + Thymidine <=> 2-Deoxy-D-ribose 1-phosphate + Thymine  (cytosol)
   Genes: D2830_RS03075

22. Hypoxanthine phosphoribosyltransferase (Hypoxanthine) (HXPRT), EC 2.4.2.8
   Hypoxanthine + 5-Phospho-alpha-D-ribose 1-diphosphate => IMP + Diphosphate  (cytosol)
   Genes: hpt

23. Purine-nucleoside phosphorylase (Inosine) (PUNP5), EC 2.4.2.15
   Inosine + Phosphate <=> Hypoxanthine + Alpha-D-Ribose 1-phosphate  (cytosol)
   Genes: WP_013302385.1

24. Purine-nucleoside phosphorylase (Guanosine) (PUNP3), EC 2.4.2.15
   Guanosine + Phosphate <=> Guanine + Alpha-D-Ribose 1-phosphate  (cytosol)
   Genes: WP_013302385.1

25. Guanine phosphoribosyltransferase (GUAPRT), EC 2.4.2.8
   Guanine + 5-Phospho-alpha-D-ribose 1-diphosphate => GMP + Diphosphate  (cytosol)
   Genes: hpt or D2830_RS02820

26. Guanylate kinase (GMP:ATP) (GK1), EC 2.7.4.8
   ATP + GMP <=> ADP + GDP  (cytosol)
   Genes: gmk

27. 5'-nucleotidase (GMP) (NTD9), EC 3.1.3.5
   GMP + H2O => Guanosine + Phosphate  (cytosol)
   Genes: WP_015083990.1

28. Pyrimidine-nucleoside phosphorylase (uracil) (PYNP2r), EC 2.4.2.3
   Phosphate + Uridine <=> Alpha-D-Ribose 1-phosphate + Uracil  (cytosol)
   Genes: D2830_RS03075

29. Uracil phosphoribosyltransferase (UPPRT), EC 2.4.2.9
   5-Phospho-alpha-D-ribose 1-diphosphate + Uracil => Diphosphate + UMP  (cytosol)
   Genes: upp

30. 5'-nucleotidase (UMP) (NTD2), EC 3.1.3.5
   H2O + UMP => Phosphate + Uridine  (cytosol)
   Genes: WP_015083990.1

31. UMP kinase (UMPK), EC 2.7.4.4
   ATP + UMP <=> ADP + UDP  (cytosol)
   Genes: pyrH or WP_014335356.1

32. 5'-nucleotidase (XMP) (NTD10pp), EC 3.1.3.5
   H2O + Xanthosine 5'-phosphate => Phosphate + Xanthosine  (periplasm)
   Genes: WP_015083990.1

33. 5'-nucleotidase (IMP) (NTD11pp), EC 3.1.3.5
   H2O + IMP => Inosine + Phosphate  (periplasm)
   Genes: WP_015083990.1

34. 5'-nucleotidase (dIMP) (periplasm) (NTD12pp)
   DIMP + H2O => Deoxyinosine + Phosphate  (periplasm)
   Genes: WP_015083990.1

35. 5'-nucleotidase (dUMP) (NTD1pp), EC 3.1.3.89
   DUMP + H2O => Deoxyuridine + Phosphate  (periplasm)
   Genes: WP_015083990.1

36. 5'-nucleotidase (UMP) (NTD2pp), EC 3.1.3.5
   H2O + UMP => Phosphate + Uridine  (periplasm)
   Genes: WP_015083990.1

37. 5'-nucleotidase (dCMP) (NTD3), EC 3.1.3.89
   DCMP + H2O => Deoxycytidine + Phosphate  (cytosol)
   Genes: WP_015083990.1

38. 5'-nucleotidase (dCMP) (NTD3pp), EC 3.1.3.89
   DCMP + H2O => Deoxycytidine + Phosphate  (periplasm)
   Genes: WP_015083990.1

39. 5'-nucleotidase (CMP) (NTD4), EC 3.1.3.91
   CMP + H2O => Cytidine + Phosphate  (cytosol)
   Genes: WP_015083990.1

40. Cytidine deaminase (CYTD), EC 3.5.4.5
   Cytidine + H+ + H2O => Ammonium + Uridine  (cytosol)
   Genes: cdd

41. 5'-nucleotidase (CMP) (NTD4pp), EC 3.1.3.91
   CMP + H2O => Cytidine + Phosphate  (periplasm)
   Genes: WP_015083990.1

42. 5'-nucleotidase (dTMP) (NTD5pp), EC 3.1.3.89
   DTMP + H2O => Phosphate + Thymidine  (periplasm)
   Genes: WP_015083990.1

43. 5'-nucleotidase (dAMP) (NTD6), EC 3.1.3.89
   DAMP + H2O => Deoxyadenosine + Phosphate  (cytosol)
   Genes: WP_015083990.1

44. 5'-nucleotidase (dAMP) (NTD6pp), EC 3.1.3.89
   DAMP + H2O => Deoxyadenosine + Phosphate  (periplasm)
   Genes: WP_015083990.1

45. 5'-nucleotidase (AMP) (NTD7), EC 3.1.3.5
   AMP + H2O => Adenosine + Phosphate  (cytosol)
   Genes: WP_015083990.1

46. Adenosine kinase (ADNK1), EC 2.7.1.74
   Adenosine + ATP => ADP + AMP + H+  (cytosol)
   Genes: D2830_RS02025

47. 5'-nucleotidase (AMP) (NTD7pp), EC 3.1.3.5
   AMP + H2O => Adenosine + Phosphate  (periplasm)
   Genes: WP_015083990.1

48. 5'-nucleotidase (dGMP) (NTD8), EC 3.1.3.89
   DGMP + H2O => Deoxyguanosine + Phosphate  (cytosol)
   Genes: WP_015083990.1

49. 5'-nucleotidase (dGMP) (NTD8pp), EC 3.1.3.89
   DGMP + H2O => Deoxyguanosine + Phosphate  (periplasm)
   Genes: WP_015083990.1

50. 5'-nucleotidase (GMP) (NTD9pp), EC 3.1.3.5
   GMP + H2O => Guanosine + Phosphate  (periplasm)
   Genes: WP_015083990.1

51. Nucleoside-triphosphatase (ITP) (NTP10), EC 3.6.1.5
   H2O + ITP => H+ + IDP + Phosphate  (cytosol)
   Genes: rsgA

52. Nucleoside-triphosphatase (GTP) (NTP3), EC 3.6.5.6
   GTP + H2O => GDP + H+ + Phosphate  (cytosol)
   Genes: rsgA

53. Nucleoside-triphosphatase (CTP) (NTP5), EC 3.6.1.5
   CTP + H2O => CDP + H+ + Phosphate  (cytosol)
   Genes: rsgA

54. Ribonucleoside-diphosphate reductase (ADP) (RNDR1), EC 1.17.4.1
   ADP + Reduced thioredoxin => DADP + H2O + Oxidized thioredoxin  (cytosol)

55. Ribonucleoside-diphosphate reductase (GDP) (RNDR2), EC 1.17.4.1
   GDP + Reduced thioredoxin => DGDP + H2O + Oxidized thioredoxin  (cytosol)
   Genes: nrdF and WP_013302477.1

56. DTMP kinase (DTMPK), EC 2.7.4.9
   ATP + DTMP <=> ADP + DTDP  (cytosol)
   Genes: tmk

57. Nucleoside-diphosphate kinase (ATP:dTDP) (NDPK4), EC 2.7.4.6
   ATP + DTDP <=> ADP + DTTP  (cytosol)

58. Deoxyuridine kinase (ATP:Deoxyuridine) (DURIK1), EC 2.7.1.21
   ATP + Deoxyuridine => ADP + DUMP + H+  (cytosol)
   Genes: D2830_RS03335

59. 5'-nucleotidase (dUMP) (NTD1), EC 3.1.3.89
   DUMP + H2O => Deoxyuridine + Phosphate  (cytosol)
   Genes: WP_015083990.1

60. Thymidylate synthase (TMDS), EC 2.1.1.45
   DUMP + 5,10-Methylenetetrahydrofolate => 7,8-Dihydrofolate + DTMP  (cytosol)
   Genes: thyA or WP_015084120.1

61. 5'-nucleotidase (dTMP) (NTD5), EC 3.1.3.89
   DTMP + H2O => Phosphate + Thymidine  (cytosol)
   Genes: WP_015083990.1

62. Thymidine kinase (ATP:thymidine) (TMDK1), EC 2.7.1.21
   ATP + Thymidine => ADP + DTMP + H+  (cytosol)
   Genes: D2830_RS03335

63. Uridylate kinase (dUMP) (URIDK2r), EC 2.7.4.9
   ATP + DUMP <=> ADP + DUDP  (cytosol)
   Genes: pyrH or WP_014335356.1 or tmk